A KEGG organism pathway
Organism: Daktulosphaira vitifoliae (grape phylloxera) (Eukaryotes > Animals > Insects > other Insecta)
Projected from a reference pathway through KEGG orthologs, so not all of it need apply to this organism.

## Reactions
  1-Methylxanthine => 1-Methyluric acid. 1-Methylxanthine + H2O + Oxygen <=> 1-Methyluric acid + Hydrogen peroxide (R07942, EC 1.17.3.2). Catalysed by xanthine dehydrogenase/oxidase: ry (126903526).
  1,7-Dimethylxanthine => 1,7-Dimethyluric acid. 1,7-Dimethylxanthine + Oxygen + H2O <=> 1,7-Dimethyluric acid + Hydrogen peroxide (R07977, EC 1.17.3.2). Catalysed by xanthine dehydrogenase/oxidase: ry.
  Theobromine => 3,7-Dimethyluric acid. Theobromine + H2O + Oxygen <=> 3,7-Dimethyluric acid + Hydrogen peroxide (R07978, EC 1.17.3.2). Catalysed by xanthine dehydrogenase/oxidase: ry.
  7-Methylxanthine => 7-Methyluric acid. 7-Methylxanthine + Oxygen + H2O <=> 7-Methyluric acid + Hydrogen peroxide (R07979, EC 1.17.3.2). Catalysed by xanthine dehydrogenase/oxidase: ry.

This pathway is Caffeine metabolism - Daktulosphaira vitifoliae (grape phylloxera).
KEGG pathway dvt00232
Class: Metabolism > Biosynthesis of other secondary metabolites
